Pathway: Cell cycle - Caulobacter - Sphingomonas hankookensis
KEGG pathway shan04112
Organism: Sphingomonas hankookensis (Prokaryotes > Bacteria > Alphaproteobacteria > Sphingomonas)
Derived from the reference map by orthology, which does not show that the pathway is active here.
Class: Cellular Processes > Cell growth and death

Interactions and regulation (reference wiring, genes placed by orthology)
* dnaA induces expression of PPZ50_13160 [dnaB].
* lon inhibits PPZ50_08120 [ccrM].
* The complex of PPZ50_11525 [clpP] + clpX inhibits PPZ50_13415 [ctrA].
* The complex of PPZ50_11525 [clpP] + clpX inhibits PPZ50_16295 [cpdR].
* PPZ50_13415 [ctrA] induces expression of ftsZ, ftsA, PPZ50_08770 [ftsW], murG, PPZ50_08120 [ccrM] and PPZ50_11720 [flp]/PPZ50_11725 [flp].

Genes
* lon (PPZ50_11490): endopeptidase La [K01338; EC 3.4.21.53]
* PPZ50_11525: ATP-dependent Clp protease proteolytic subunit [K01358; EC 3.4.21.92]
* dnaA (PPZ50_16730): chromosomal replication initiator protein DnaA [K02313]
* PPZ50_13160: replicative DNA helicase [K02314; EC 5.6.2.3]
* murG (PPZ50_08775): undecaprenyldiphospho-muramoylpentapeptide beta-N-acetylglucosaminyltransferase [K02563; EC 2.4.1.227]
* PPZ50_11720: Flp family type IVb pilin [K02651]
* PPZ50_11725: Flp family type IVb pilin [K02651]
* ftsZ (PPZ50_08810): cell division protein FtsZ [K03531]
* clpX (PPZ50_11520): ATP-dependent Clp protease ATP-binding subunit ClpX [K03544]
* PPZ50_08770: putative peptidoglycan glycosyltransferase FtsW [K03588; EC 2.4.99.28]
* ftsA (PPZ50_08805): cell division protein FtsA [K03590]
* PPZ50_11390: M50 family metallopeptidase [K11749; EC 3.4.24.-]
* PPZ50_08120: site-specific DNA-methyltransferase [K13581; EC 2.1.1.72]
* PPZ50_13415: response regulator transcription factor [K13584]
* PPZ50_14305: response regulator [K13587; EC 2.7.13.3]
* PPZ50_16295: response regulator [K13589]
